L-serine biosynthesis in Parvularcula mediterranea

Class: Amino-acid biosynthesis. Proteins placed by automatic annotation (unreviewed entries).

Sub-pathway: L-serine from 3-phospho-D-glycerate
Step 1 of 3: phosphoglycerate dehydrogenase (EC 1.1.1.95); 2-oxoglutarate reductase (EC 1.1.1.399). Genes: HK107_13680 (A0A7Y3W6I2)
  (2R)-3-phosphoglycerate + NAD(+) = 3-phosphooxypyruvate + NADH + H(+) [RHEA:12641]
  (R)-2-hydroxyglutarate + NAD(+) = 2-oxoglutarate + NADH + H(+) [RHEA:49612]
Step 2 of 3: phosphoserine transaminase (EC 2.6.1.52). Genes: HK107_13675 (A0A7Y3W6K4)
  O-phospho-L-serine + 2-oxoglutarate = 3-phosphooxypyruvate + L-glutamate [RHEA:14329]
Step 3 of 3: phosphoserine phosphatase (EC 3.1.3.3). Genes: serB (HK107_13685, A0A7Y3W6C1)
  O-phospho-D-serine + H2O = D-serine + phosphate [RHEA:24873]
  O-phospho-L-serine + H2O = L-serine + phosphate [RHEA:21208]
